XMP biosynthesis via de novo pathway in Sphingorhabdus profundilacus

Class: Purine metabolism. Proteins placed by automatic annotation (unreviewed entries).

Sub-pathway: XMP from IMP
Step 1 of 1: IMP dehydrogenase (EC 1.1.1.205). Genes: guaB (EUU23_05915, A0A6I4LWI3)
  IMP + NAD(+) + H2O = XMP + NADH + H(+) [RHEA:11708]
